# Pag.A14G000589.1.v3.1
Organism: Populus alba x Populus glandulosa

Ligands in cell-cell communication lists:
Pag.A01G004303.4.v3.1: listed by PlantPhoneDB; from orthologs
Pag.A08G001259.1.v3.1: listed by PlantPhoneDB; from orthologs
Pag.A10G001064.8.v3.1: listed by PlantPhoneDB; from orthologs
Pag.A14G000361.1.v3.1: listed by PlantPhoneDB; from orthologs
Pag.A15G000656.1.v3.1: listed by PlantPhoneDB; from orthologs
Pag.A15G000968.1.v3.1: listed by PlantPhoneDB; from orthologs
Pag.A15G000968.2.v3.1: listed by PlantPhoneDB; from orthologs
Pag.B01G004059.4.v3.1: listed by PlantPhoneDB; from orthologs
Pag.B03G000617.1.v3.1: listed by PlantPhoneDB; from orthologs
Pag.B06G001229.1.v3.1: listed by PlantPhoneDB; from orthologs
Pag.B06G001229.2.v3.1: listed by PlantPhoneDB; from orthologs
Pag.B06G001229.3.v3.1: listed by PlantPhoneDB; from orthologs
Pag.B06G001229.5.v3.1: listed by PlantPhoneDB; from orthologs
Pag.B08G001187.1.v3.1: listed by PlantPhoneDB; from orthologs
Pag.B08G001187.2.v3.1: listed by PlantPhoneDB; from orthologs
Pag.B10G000795.16.v3.1: listed by PlantPhoneDB; from orthologs
Pag.B10G000795.4.v3.1: listed by PlantPhoneDB; from orthologs
Pag.B12G001031.1.v3.1: listed by PlantPhoneDB; from orthologs
Pag.B15G000673.1.v3.1: listed by PlantPhoneDB; from orthologs
Pag.B15G000986.2.v3.1: listed by PlantPhoneDB; from orthologs